Fatty acid beta-oxidation in Vibrio mimicus

Class: Lipid metabolism. Proteins placed by automatic annotation (unreviewed entries).

Member: enoyl-CoA hydratase (EC 4.2.1.17); 3-hydroxyacyl-CoA dehydrogenase (EC 1.1.1.35); 3-hydroxybutyryl-CoA epimerase (EC 5.1.2.3). Genes: fadJ (AL544_018495, A0A2J9V293)
  a (3S)-3-hydroxyacyl-CoA = a (2E)-enoyl-CoA + H2O [RHEA:16105]
  a (3S)-3-hydroxyacyl-CoA + NAD(+) = a 3-oxoacyl-CoA + NADH + H(+) [RHEA:22432]
  a 4-saturated-(3S)-3-hydroxyacyl-CoA = a (3E)-enoyl-CoA + H2O [RHEA:20724]
  (3S)-3-hydroxybutanoyl-CoA = (3R)-3-hydroxybutanoyl-CoA [RHEA:21760]
Member: enoyl-CoA hydratase (EC 4.2.1.17); 3-hydroxyacyl-CoA dehydrogenase (EC 1.1.1.35); 3-hydroxybutyryl-CoA epimerase (EC 5.1.2.3); Delta(3)-Delta(2)-enoyl-CoA isomerase (EC 5.3.3.8). Genes: fadB (AL544_013755, A0A2J9UZX7)
  a (3S)-3-hydroxyacyl-CoA = a (2E)-enoyl-CoA + H2O [RHEA:16105]
  a (3S)-3-hydroxyacyl-CoA + NAD(+) = a 3-oxoacyl-CoA + NADH + H(+) [RHEA:22432]
  a 4-saturated-(3S)-3-hydroxyacyl-CoA = a (3E)-enoyl-CoA + H2O [RHEA:20724]
  (3S)-3-hydroxybutanoyl-CoA = (3R)-3-hydroxybutanoyl-CoA [RHEA:21760]
  a (3E)-enoyl-CoA = a 4-saturated (2E)-enoyl-CoA [RHEA:45228]
  a (3Z)-enoyl-CoA = a 4-saturated (2E)-enoyl-CoA [RHEA:45900]
Member: long-chain-acyl-CoA dehydrogenase (EC 1.3.8.8); medium-chain acyl-CoA dehydrogenase (EC 1.3.8.7). Genes: AL544_007805 (A0A2J9UWU3), fadE (AL544_010240, A0A2J9UY21)
  a long-chain 2,3-saturated fatty acyl-CoA + oxidized [electron-transfer flavoprotein] + H(+) = a long-chain (2E)-enoyl-CoA + reduced [electron-transfer flavoprotein] [RHEA:17721]
  a medium-chain 2,3-saturated fatty acyl-CoA + oxidized [electron-transfer flavoprotein] + H(+) = a medium-chain (2E)-enoyl-CoA + reduced [electron-transfer flavoprotein] [RHEA:14477]
Member: acetyl-CoA C-acyltransferase (EC 2.3.1.16). Genes: fadA (AL544_013750, A0A1D8SEY5), fadI (AL544_018490, A0A2J9V275)
  an acyl-CoA + acetyl-CoA = a 3-oxoacyl-CoA + CoA [RHEA:21564]
